Pathway: Tryptophan metabolism - Anarhichas minor (spotted wolffish)
KEGG pathway amir00380
Organism: Anarhichas minor (spotted wolffish) (Eukaryotes > Animals > Fishes > other Teleostei)
Derived from the reference map by orthology, which does not show that the pathway is active here.
Only part of this genome's gene assignments is listed here.
Class: Metabolism > Amino acid metabolism

Melatonin biosynthesis, animals, tryptophan => serotonin => melatonin (module M00037, complete in this genome):
(1) L-Tryptophan => 5-Hydroxy-L-tryptophan. Tetrahydrobiopterin + L-Tryptophan + Oxygen <=> 5-Hydroxy-L-tryptophan + Dihydrobiopterin + H2O (R01814, EC 1.14.16.4). Catalysed by tryptophan 5-monooxygenase: tph2 (142941021), tph1a (142947558).
(2) 5-Hydroxy-L-tryptophan => Serotonin. 5-Hydroxy-L-tryptophan <=> Serotonin + CO2 (R02701, EC 4.1.1.28). Catalysed by aromatic-L-amino-acid/L-tryptophan decarboxylase: ddc (142938164).
(3) Serotonin => N-Acetylserotonin. Acetyl-CoA + Serotonin <=> CoA + N-Acetylserotonin (R02911, EC 2.3.1.87). Catalysed by arylalkylamine N-acetyltransferase: aanat2 (142938099), 142941788, aanat1 (142948616).
(4) N-Acetylserotonin => Melatonin. S-Adenosyl-L-methionine + N-Acetylserotonin <=> S-Adenosyl-L-homocysteine + Melatonin (R03130, EC 2.1.1.4). Catalysed by acetylserotonin O-methyltransferase: asmt (142963418).

Further reactions:
  3-Hydroxyanthranilate => 2-Amino-3-carboxymuconate semialdehyde. 3-Hydroxyanthranilate + Oxygen <=> 2-Amino-3-carboxymuconate semialdehyde (R02665, EC 1.13.11.6). Catalysed by 3-hydroxyanthranilate 3,4-dioxygenase: 142932979, haao (142932999).
  2-Amino-3-carboxymuconate semialdehyde => 2-Aminomuconate semialdehyde. 2-Amino-3-carboxymuconate semialdehyde <=> 2-Aminomuconate semialdehyde + CO2 (R04323, EC 4.1.1.45). Catalysed by aminocarboxymuconate-semialdehyde decarboxylase: acmsd (142938628).
  2-Aminomuconate semialdehyde => 2-Aminomuconate. 2-Aminomuconate semialdehyde + NAD+ + H2O <=> 2-Aminomuconate + H+ + NADH (R03889, EC 1.2.1.32). Catalysed by aminomuconate-semialdehyde dehydrogenase: aldh8a1 (142942285).
  L-Tryptophan => Tryptamine. L-Tryptophan <=> Tryptamine + CO2 (R00685, EC 4.1.1.105, 4.1.1.28). Catalysed by aromatic-L-amino-acid/L-tryptophan decarboxylase: ddc.
  3-Hydroxyanthranilate => Cinnavalininate. 2 3-Hydroxyanthranilate + 4 Oxygen <=> Cinnavalininate + 2 Superoxide + 2 Hydrogen peroxide + 2 H+ (R02670, EC 1.11.1.6). Catalysed by catalase: 142947705, cat (142947707).
  Indole-3-acetaldehyde => Indole-3-acetate. Indole-3-acetaldehyde + NAD+ + H2O <=> Indole-3-acetate + NADH + H+ (R02678, EC 1.2.1.3). Catalysed by aldehyde dehydrogenase family 9 member A1: aldh9a1b (142955907), aldh9a1a.1 (142967872).
  L-Kynurenine => 4-(2-Aminophenyl)-2,4-dioxobutanoate. L-Kynurenine + 2-Oxoglutarate <=> 4-(2-Aminophenyl)-2,4-dioxobutanoate + L-Glutamate (R01956, EC 2.6.1.7). Catalysed by kynurenine/2-aminoadipate aminotransferase: aadat (142950894).
  3-Hydroxy-L-kynurenine => 4-(2-Amino-3-hydroxyphenyl)-2,4-dioxobutanoate. 3-Hydroxy-L-kynurenine + 2-Oxoglutarate <=> 4-(2-Amino-3-hydroxyphenyl)-2,4-dioxobutanoate + L-Glutamate (R04171, EC 2.6.1.7). Catalysed by kynurenine/2-aminoadipate aminotransferase: aadat.
  3-Hydroxykynurenamine => 4,8-Dihydroxyquinoline. 3-Hydroxykynurenamine + Oxygen <=> 4,8-Dihydroxyquinoline + Ammonia + Hydrogen peroxide (R04907, EC 1.4.3.4). Catalysed by monoamine oxidase: maoa (142969948).
  2-Oxoadipate => Glutaryl-CoA. 2-Oxoadipate + CoA + NAD+ <=> Glutaryl-CoA + CO2 + NADH + H+ (R01933, EC 1.2.1.-). Catalysed by dihydrolipoyl dehydrogenase: dld (142943624); 2-oxoglutarate dehydrogenase E2 component (dihydrolipoamide succinyltransferase): 142942364, dlst (142968344); 2-oxoadipate dehydrogenase E1 component: dhtkd1 (142947633).
  Glutaryl-CoA => Crotonoyl-CoA. Glutaryl-CoA + Electron-transferring flavoprotein <=> Crotonoyl-CoA + Reduced electron-transferring flavoprotein + CO2 (R02488, EC 1.3.8.6). Catalysed by glutaryl-CoA dehydrogenase: gcdhb (142941076), gcdha (142948665).
  Crotonoyl-CoA => (S)-3-Hydroxybutanoyl-CoA. (S)-3-Hydroxybutanoyl-CoA <=> Crotonoyl-CoA + H2O (R03026, EC 4.2.1.17). Catalysed by enoyl-CoA hydratase: echs1 (142932904); enoyl-CoA hydratase / 3-hydroxyacyl-CoA dehydrogenase / 3,2-trans-enoyl-CoA isomerase: ehhadh (142968583); enoyl-CoA hydratase / long-chain 3-hydroxyacyl-CoA dehydrogenase: hadhab (142968044).
  (S)-3-Hydroxybutanoyl-CoA => Acetoacetyl-CoA. (S)-3-Hydroxybutanoyl-CoA + NAD+ <=> Acetoacetyl-CoA + NADH + H+ (R01975, EC 1.1.1.35). Catalysed by 3-hydroxyacyl-CoA dehydrogenase: hadh (142949607); enoyl-CoA hydratase / 3-hydroxyacyl-CoA dehydrogenase / 3,2-trans-enoyl-CoA isomerase: ehhadh.
  5-Hydroxykynurenine => 5-Hydroxykynurenamine. 5-Hydroxykynurenamine + CO2 <=> 5-Hydroxykynurenine (R04909, EC 4.1.1.28). Catalysed by aromatic-L-amino-acid/L-tryptophan decarboxylase: ddc.
  5-Hydroxykynurenamine => 4,6-Dihydroxyquinoline. 5-Hydroxykynurenamine + H2O + Oxygen <=> 4,6-Dihydroxyquinoline + Ammonia + Hydrogen peroxide + H2O (R04908, EC 1.4.3.4). Catalysed by monoamine oxidase: maoa.
  Serotonin => 5-Hydroxyindoleacetaldehyde. Serotonin + H2O + Oxygen <=> 5-Hydroxyindoleacetaldehyde + Ammonia + Hydrogen peroxide (R02908, EC 1.4.3.4). Catalysed by monoamine oxidase: maoa.
  5-Hydroxyindoleacetaldehyde => 5-Hydroxyindoleacetate. 5-Hydroxyindoleacetaldehyde + NAD+ + H2O <=> 5-Hydroxyindoleacetate + H+ + NADH (R04903, EC 1.2.1.3). Catalysed by aldehyde dehydrogenase family 9 member A1: aldh9a1b, aldh9a1a.1.
  5-Hydroxyindoleacetate => 5-Methoxyindoleacetate. S-Adenosyl-L-methionine + 5-Hydroxyindoleacetate <=> S-Adenosyl-L-homocysteine + 5-Methoxyindoleacetate (R04905, EC 2.1.1.4). Catalysed by acetylserotonin O-methyltransferase: asmt.
  5-Hydroxyindoleacetaldehyde => 5-Hydroxyindoleacetate. 5-Hydroxyindoleacetaldehyde + Oxygen + H2O <=> 5-Hydroxyindoleacetate + Hydrogen peroxide (R04904, EC 1.2.3.1). Catalysed by aldehyde oxidase: aox6 (142952929).
  Tryptamine => Indole-3-acetaldehyde. Tryptamine + H2O + Oxygen <=> Indole-3-acetaldehyde + Ammonia + Hydrogen peroxide (R02173, EC 1.4.3.4). Catalysed by monoamine oxidase: maoa.

Modules complete in this genome:
  Melatonin biosynthesis, animals, tryptophan => serotonin => melatonin (M00037)
  NAD biosynthesis, tryptophan => quinolinate => NAD (M00912)
